# RNA biosynthesis > RNA polymerase II-dependent transcription > transcription co-activation > SAGA complex > DUB histone deubiquitinating module

Organism: Brassica oleracea
Source: MapMan bin assignment (PLAZA 5.0)

RNA biosynthesis > RNA polymerase II-dependent transcription > transcription co-activation > SAGA complex > DUB histone deubiquitinating module > component SGF11 (1):
BolC3t13867H

RNA biosynthesis > RNA polymerase II-dependent transcription > transcription co-activation > SAGA complex > DUB histone deubiquitinating module > component UBP22 (1):
- BolC2t06425H

RNA biosynthesis > RNA polymerase II-dependent transcription > transcription co-activation > SAGA complex > DUB histone deubiquitinating module > component SUS1/ENY2 (2):
BolC7t44132H BolC9t53269H

Identifier: 15.3.4.3.2
Parent bin: RNA biosynthesis > RNA polymerase II-dependent transcription > transcription co-activation > SAGA complex
Child terms with annotated genes: RNA biosynthesis > RNA polymerase II-dependent transcription > transcription co-activation > SAGA complex > DUB histone deubiquitinating module > component SGF11 (1); RNA biosynthesis > RNA polymerase II-dependent transcription > transcription co-activation > SAGA complex > DUB histone deubiquitinating module > component UBP22 (1); RNA biosynthesis > RNA polymerase II-dependent transcription > transcription co-activation > SAGA complex > DUB histone deubiquitinating module > component SUS1/ENY2 (2)
